A KEGG organism pathway
Organism: Micromonospora aurantiaca (Prokaryotes > Bacteria > Actinomycetota > Micromonospora)
The steps and any description are KEGG's general ones. This genome's genes are matched to them by orthology.

Reactions:
* 2-Hydroxy-2,4-pentadienoate => 4-Hydroxy-2-oxopentanoate. 2-Hydroxy-2,4-pentadienoate + H2O <=> 4-Hydroxy-2-oxopentanoate (R02601, EC 4.2.1.80). Catalysed by 2-keto-4-pentenoate hydratase: Micau_4940.
* 4-Hydroxy-2-oxopentanoate => Pyruvate + Acetaldehyde. Acetaldehyde + Pyruvate <=> 4-Hydroxy-2-oxopentanoate (R00750, EC 4.1.3.39). Catalysed by 4-hydroxy 2-oxovalerate aldolase: Micau_4938.
* Acetaldehyde <=> Acetyl-CoA. Acetaldehyde + CoA + NAD+ <=> Acetyl-CoA + NADH + H+ (R00228, EC 1.2.1.10). Catalysed by acetaldehyde dehydrogenase: Micau_4939.
* 2-Hydroxy-5-methyl-cis,cis-muconic semialdehyde => 2-Hydroxy-5-methyl-cis,cis-muconate. 2-Hydroxy-5-methyl-cis,cis-muconic semialdehyde + NAD+ + H2O <=> 2-Hydroxy-5-methyl-cis,cis-muconate + NADH + H+ (R05353, EC 1.2.1.85). Catalysed by aminomuconate-semialdehyde/2-hydroxymuconate-6-semialdehyde dehydrogenase: Micau_4941.
* 2-Oxo-5-methyl-cis-muconate => 2-Hydroxy-cis-hex-2,4-dienoate. 2-Oxo-5-methyl-cis-muconate <=> 2-Hydroxy-cis-hex-2,4-dienoate + CO2 (R05374, EC 4.1.1.77). Catalysed by 2-oxo-3-hexenedioate decarboxylase: Micau_4937.

Name of this pathway: Xylene degradation - Micromonospora aurantiaca
KEGG pathway mau00622
Class: Metabolism > Xenobiotics biodegradation and metabolism
